Murein Recycling in Bacillus soli NBRC 102451
Subsystem of EMBL GEMs Bacillus soli NBRC 102451, a genome-scale metabolic model of Bacillus soli NBRC 102451. It holds 11 reactions and 8 genes.
The model file names no subsystems; reactions are grouped by the subsystem or pathway that their identifiers have in BiGG, VMH, KEGG or MetaCyc, so a group may be only a fragment of its pathway.

reaction | equation | compartment | EC | gene rule | PMID
L-alanyl-gamma-L-glutamate peptidase | L-alanine-L-glutamate + H2O → L-Alanine + L-Glutamate | cytosol | 3.4.13.18 | WP_066060747.1 | -
Murein D,D-endopeptidase (murein5px4p) (periplasm) | H2O + Two disacharide linked murein units, pentapeptide crosslinked tetrapeptide (A2pm->D-ala) (middle of chain) → Two linked disacharide pentapeptide and tetrapeptide murein units (uncrosslinked, middle of chain) | periplasm | - | WP_066066647.1 | -
Murein D,D-endopeptidase (murein4px4px4p) (periplasm) | H2O + Three disacharide linked murein units (tetrapeptide crosslinked tetrapeptide (A2pm->D-ala) & tetrapeptide corsslinked tetrapeptide (A2pm->D-ala)) (middle of chain) → Three disacharide linked murein units (tetrapeptide crosslinked tetrapeptide (A2pm->D-ala), one uncrosslinked tetrapaptide) (middle of chain) | periplasm | - | WP_066066647.1 | -
Murein lytic transglycosylase (murein4px4p4p) (periplasm) | Three disacharide linked murein units (tetrapeptide crosslinked tetrapeptide (A2pm->D-ala), one uncrosslinked tetrapaptide) (middle of chain) → N-Acetyl-D-glucosamine(anhydrous)N-Acetylmuramyl-tetrapeptide + Two disacharide linked murein units, tetrapeptide corsslinked tetrapeptide (A2pm->D-ala) (middle of chain) | periplasm | - | WP_066070873.1 | -
N-Acetyl-D-glucosamine(anhydrous)N-Acetylmuramyl-tetrapeptide amidase (periplasm) | N-Acetyl-D-glucosamine(anhydrous)N-Acetylmuramyl-tetrapeptide + H2O → L-alanine-D-glutamate-meso-2,6-diaminoheptanedioate-D-alanine + N-Acetyl-D-glucosamine(anhydrous)N-Acetylmuramic acid | periplasm | - | WP_084374950.1 | -
Tetrapeptide L,D-carboxypeptidase (periplasm) | L-alanine-D-glutamate-meso-2,6-diaminoheptanedioate-D-alanine + H2O → L-alanine-D-glutamate-meso-2,6-diaminoheptanedioate + D-Alanine | periplasm | - | - | -
Murein D,D-endopeptidase (murein4px4p) (periplasm) | H2O + Two disacharide linked murein units, tetrapeptide corsslinked tetrapeptide (A2pm->D-ala) (middle of chain) → Two linked disacharide tetrapeptide murein units (uncrosslinked, middle of chain) | periplasm | - | WP_066066647.1 | -
Murein lytic transglycosylase (murein4p4p) (periplasm) | Two linked disacharide tetrapeptide murein units (uncrosslinked, middle of chain) → 2 N-Acetyl-D-glucosamine(anhydrous)N-Acetylmuramyl-tetrapeptide | periplasm | - | WP_066070873.1 | -
Murein L,D-endopeptidase (murein5px3p) (periplasm) | H2O + Two disacharide linked murein units, pentapeptide corsslinked tripeptide (A2pm->A2pm) (middle of chain) → Two linked disacharide pentapeptide and tripeptide murein units (uncrosslinked, middle of chain) | periplasm | - | WP_066060874.1 or WP_066063479.1 or WP_066068677.1 or WP_066071944.1 | -
Murein lytic transglycosylase (murein4p3p) (periplasm) | Two linked disacharide tetrapeptide and tripeptide murein units (uncrosslinked, middle of chain) → N-Acetyl-D-glucosamine(anhydrous)N-Acetylmuramyl-tripeptide + N-Acetyl-D-glucosamine(anhydrous)N-Acetylmuramyl-tetrapeptide | periplasm | - | WP_066070873.1 | -
N-Acetyl-D-glucosamine(anhydrous)N-Acetylmuramyl-tripeptide amidase (periplasm) | N-Acetyl-D-glucosamine(anhydrous)N-Acetylmuramyl-tripeptide + H2O → L-alanine-D-glutamate-meso-2,6-diaminoheptanedioate + N-Acetyl-D-glucosamine(anhydrous)N-Acetylmuramic acid | periplasm | - | WP_084374950.1 | -

Genes: WP_084374950.1, WP_066060747.1, WP_066066647.1, WP_066060874.1, WP_066063479.1, WP_066068677.1, WP_066071944.1, WP_066070873.1